Efferocytosis - Zalophus californianus (California sea lion)
KEGG pathway zca04148
Organism: Zalophus californianus (California sea lion) (Eukaryotes > Animals > Mammals > Carnivora)
The steps and any description are KEGG's general ones. This genome's genes are matched to them by orthology.
Class: Cellular Processes > Transport and catabolism

Interactions and regulation (reference wiring, genes placed by orthology)
Key: -> activation, -| inhibition, => induced expression, =| repressed expression, --- binding, -+- dissociation, ..> indirect effect, -/- lost interaction, ... state change.
CASP3 -> XKR9 group (XKR9, XKR4, XKR6, XKR7)
CASP3 -| ATP8A2 group (ATP8A2, ATP8A1, ATP11B, ATP11A, ATP11C, 113919824 [DRS2])
XKR9 group --- BSG
XKR9 group ... Phosphatidylserine
Phosphatidylserine --- MFGE8; GAS6; PROS1; ADGRB1; TIMD4/HAVCR1/HAVCR2; AGER; STAB1/STAB2
MFGE8 --- ITGAV
ITGAV --- ITGB3/ITGB5
ITGB3/ITGB5 --- PTK2
PTK2 phosphorylates BCAR1
BCAR1 --- CRKL/CRK
CRKL/CRK -> DOCK1 (binding/association)
DOCK1 -> RAC1/113919987 [RAC1]
RAC1/113919987 [RAC1] -> ABCA1
GAS6 --- MERTK; AXL; TYRO3
MERTK -> MAPK1/MAPK3 (indirect effect)
MAPK1/MAPK3 => PTGS2; ATP2A2/ATP2A1/ATP2A3 (indirect effect)
PTGS2 -> Prostaglandin E2 (indirect effect)
Prostaglandin E2 -> PTGER2/PTGER4
PTGER2/PTGER4 -> CREB1 (indirect effect)
CREB1 => TGFB1
ATP2A2/ATP2A1/ATP2A3 -| CAMK2B group (CAMK2B, CAMK2G, CAMK2D, CAMK2A) (indirect effect)
CAMK2B group phosphorylates MAPK12 group (MAPK12, MAPK11, MAPK14, MAPK13)
MAPK12 group phosphorylates MAPKAPK2
MAPKAPK2 ... ALOX5 (phosphorylation)
AXL --- ELMO1
ELMO1 --- DOCK1
TYRO3 --- ELMO1
PROS1 --- MERTK; TYRO3
ADGRB1 --- ELMO1
TIMD4/HAVCR1/HAVCR2 -> RAC1/113919987 [RAC1]
AGER --- RAC1/113919987 [RAC1]
STAB1/STAB2 --- GULP1
GULP1 -> RAC1/113919987 [RAC1]
ATP8A2 group --- CDC50B/CDC50A/113916147 [TMEM30]
ATP8A2 group ... Phosphatidylserine
ATP --- P2RY2/P2RY6/P2RY12
UTP --- P2RY2/P2RY6/P2RY12
Sphingosine 1-phosphate --- S1PR1
S1PR1 -> NFATC2 group (NFATC2, NFATC1, NFATC3, NFATC4)
NFATC2 group => HIF1A/ARNT
HIF1A/ARNT => EPO
EPO --- EPOR
EPOR -> JAK2
JAK2 phosphorylates MAPK1/MAPK3
MAPK1/MAPK3 -> CEBPB
CEBPB => PPARG
PPARG --- RXRA
PPARG => MERTK; GAS6; MFGE8; CD36
CX3CL1 --- CX3CR1
CX3CR1 => MERTK (indirect effect)
THBS1 --- CD36
CD36 -> MAP2K1/MAP2K2 (indirect effect)
MAP2K1/MAP2K2 phosphorylates MAPK1/MAPK3
ANO6 group (ANO6, ANO3, ANO4, ANO5, ANO7, ANO9) ... Phosphatidylserine
CALR/113930887 [CALR] --- LRP1; C1QA/C1QB/C1QC
C1QA/C1QB/C1QC --- LRP1; SCARF1
LRP1 --- GULP1
SCARF1 --- GULP1
PECAM1 --- PECAM1
PECAM1 -> PTPN6
ADAM17/ADAM10/ADAM9 -| MERTK
MEGF11/MEGF10 --- C1QA/C1QB/C1QC; GULP1
SIGLEC10 -> PTPN6; PTPN11/113934090 [PTPN11]
RAB5A/RAB5B/RAB5C --- TGFBRAP1 group (TGFBRAP1, VPS8, VPS11, VPS16, VPS18, VPS33A)
S-Adenosyl-L-methionine -> DNMT3A
DNMT3A -| DUSP8 group (DUSP8, DUSP7, DUSP16, DUSP5, DUSP4, DUSP2) (indirect effect)
DUSP8 group -| MAPK1/MAPK3
NAD+ -> SIRT1
SIRT1 -> PBX1
PBX1 => IL10
SLC66A1 ... L-Arginine
VPS11 group (VPS11, VPS16, VPS18, VPS33A, VPS39, VPS41) --- RAB7A/RAB7B/113924834 [RAB7A]
LIPA -> NR1H3/NR1H2; PPARD/PPARG
NR1H3/NR1H2 => 113908304 [ALOX15]; ABCA1; TGFB1
PLA2G15 -> PPARD/PPARG

Genes
113914728: LOW QUALITY PROTEIN: cytochrome b-c1 complex subunit Rieske, mitochondrial-like [K00411; EC 7.1.1.8]
113936090: cytochrome b-c1 complex subunit Rieske, mitochondrial [K00411; EC 7.1.1.8]
113908304: polyunsaturated fatty acid lipoxygenase ALOX15 [K00460; EC 1.13.11.33]
ALOX5 (113923418): polyunsaturated fatty acid 5-lipoxygenase isoform X1 [K00461; EC 1.13.11.34]
LIPA (113923678): lysosomal acid lipase/cholesteryl ester hydrolase [K01052; EC 3.1.1.13]
ARG2 (113908714): arginase-2, mitochondrial isoform X1 [K01476; EC 3.5.3.1]
ARG1 (113927431): arginase-1 isoform X1 [K01476; EC 3.5.3.1]
113925229: LOW QUALITY PROTEIN: ornithine decarboxylase-like [K01581; EC 4.1.1.17]
113926931: LOW QUALITY PROTEIN: antizyme inhibitor 2-like [K01581; EC 4.1.1.17]
113933206: LOW QUALITY PROTEIN: ornithine decarboxylase-like [K01581; EC 4.1.1.17]
ODC1 (113937735): ornithine decarboxylase isoform X1 [K01581; EC 4.1.1.17]
CASP3 (113924509): caspase-3 isoform X1 [K02187; EC 3.4.22.56]
PANX1 (113914824): pannexin 1 [K03443]
PROS1 (113916967): protein S [K03908]
C1QA (113926987): complement C1q subcomponent subunit A [K03986]
C1QB (113916266): complement C1q subcomponent subunit B [K03987]
C1QC (118355947): complement C1q subcomponent subunit C [K03988]
CX3CR1 (113918936): CX3C chemokine receptor 1 [K04192]
PTGER2 (113910179): prostaglandin E2 receptor EP2 subtype [K04259]
PTGER4 (113929210): prostaglandin E2 receptor EP4 subtype [K04261]
P2RY2 (113914216): P2Y purinoceptor 2 [K04269]
P2RY6 (113915449): P2Y purinoceptor 6 [K04272]
S1PR1 (113908971): sphingosine 1-phosphate receptor 1 [K04288]
P2RY12 (113916846): P2Y purinoceptor 12 [K04298]
MAP2K1 (113908979): dual specificity mitogen-activated protein kinase kinase 1 isoform X1 [K04368; EC 2.7.12.2]
MAP2K2 (113917006): dual specificity mitogen-activated protein kinase kinase 2 isoform X1 [K04369; EC 2.7.12.2]
MAPK1 (113912320): mitogen-activated protein kinase 1 [K04371; EC 2.7.11.24]
MAPK3 (113933258): mitogen-activated protein kinase 3 [K04371; EC 2.7.11.24]
113919987: Ras-related C3 botulinum toxin substrate 1 [K04392]
RAC1 (113932378): ras-related C3 botulinum toxin substrate 1 [K04392]
CASP7 (113923463): caspase-7 isoform X1 [K04397; EC 3.4.22.60]
CRKL (113912750): crk-like protein [K04438]
CRK (113939500): adapter molecule crk isoform X1 [K04438]
MAPK12 (113921975): mitogen-activated protein kinase 12 isoform X1 [K04441; EC 2.7.11.24]
MAPK11 (113923113): mitogen-activated protein kinase 11 isoform X1 [K04441; EC 2.7.11.24]
MAPK14 (113926549): mitogen-activated protein kinase 14 isoform X1 [K04441; EC 2.7.11.24]
MAPK13 (113927499): mitogen-activated protein kinase 13 isoform X1 [K04441; EC 2.7.11.24]
MAPKAPK2 (113932093): MAP kinase-activated protein kinase 2 isoform X1 [K04443; EC 2.7.11.1]
NFATC1 (113926172): nuclear factor of activated T-cells, cytoplasmic 1 isoform X1 [K04446]
JAK2 (113934060): tyrosine-protein kinase JAK2 isoform X1 [K04447; EC 2.7.10.2]
DUSP8 (113915141): dual specificity protein phosphatase 8 isoform X1 [K04459; EC 3.1.3.16, 3.1.3.48]
DUSP7 (113917773): dual specificity protein phosphatase 7 [K04459; EC 3.1.3.16, 3.1.3.48]
DUSP16 (113921738): dual specificity protein phosphatase 16 [K04459; EC 3.1.3.16, 3.1.3.48]
DUSP5 (113923690): dual specificity protein phosphatase 5 [K04459; EC 3.1.3.16, 3.1.3.48]
DUSP4 (113924566): dual specificity protein phosphatase 4 [K04459; EC 3.1.3.16, 3.1.3.48]
DUSP2 (113937693): LOW QUALITY PROTEIN: dual specificity protein phosphatase 2 [K04459; EC 3.1.3.16, 3.1.3.48]
PPARD (113927340): peroxisome proliferator-activated receptor delta [K04504]
CAMK2B (113911484): calcium/calmodulin-dependent protein kinase type II subunit beta isoform X1 [K04515; EC 2.7.11.17]
CAMK2G (113921368): calcium/calmodulin-dependent protein kinase type II subunit gamma isoform X1 [K04515; EC 2.7.11.17]
CAMK2D (113925843): calcium/calmodulin-dependent protein kinase type II subunit delta isoform X1 [K04515; EC 2.7.11.17]
CAMK2A (113929050): calcium/calmodulin-dependent protein kinase type II subunit alpha isoform X1 [K04515; EC 2.7.11.17]
LRP1 (113921428): prolow-density lipoprotein receptor-related protein 1 [K04550]
ADGRB1 (113910965): adhesion G protein-coupled receptor B1 isoform X1 [K04596]
SPHK2 (113935283): sphingosine kinase 2 isoform X1 [K04718; EC 2.7.1.91]
SPHK1 (113939284): sphingosine kinase 1 isoform X1 [K04718; EC 2.7.1.91]
EPOR (113917683): erythropoietin receptor isoform X1 [K05079]
AXL (113936380): tyrosine-protein kinase receptor UFO [K05115; EC 2.7.10.1]
TYRO3 (113910251): tyrosine-protein kinase receptor TYRO3 isoform X1 [K05116; EC 2.7.10.1]
MERTK (113937942): tyrosine-protein kinase Mer [K05117; EC 2.7.10.1]
EPO (113933601): erythropoietin [K05437]
IL10 (113933458): interleukin-10 [K05443]
GAS6 (113920734): growth arrest-specific 6 [K05464]
CX3CL1 (113936197): fractalkine [K05508]
ABCA1 (113934154): phospholipid-transporting ATPase ABCA1 isoform X1 [K05641]
PTPN6 (113923028): LOW QUALITY PROTEIN: tyrosine-protein phosphatase non-receptor type 6 [K05697; EC 3.1.3.48]
PTK2 (113910123): focal adhesion kinase 1 isoform X1 [K05725; EC 2.7.10.2]
BCAR1 (113936040): breast cancer anti-estrogen resistance protein 1 isoform X1 [K05726]
ATP2A2 (113912650): sarcoplasmic/endoplasmic reticulum calcium ATPase 2 [K05853; EC 7.2.2.10]
ATP2A1 (113933138): sarcoplasmic/endoplasmic reticulum calcium ATPase 1 isoform X1 [K05853; EC 7.2.2.10]
ATP2A3 (113939436): sarcoplasmic/endoplasmic reticulum calcium ATPase 3 isoform X1 [K05853; EC 7.2.2.10]
CREB1 (113919503): cyclic AMP-responsive element-binding protein 1 isoform X1 [K05870]
ADAM17 (113937386): disintegrin and metalloproteinase domain-containing protein 17 isoform X1 [K06059; EC 3.4.24.86]
PLA2G15 (113936697): phospholipase A2 group XV isoform X1 [K06129; EC 3.1.1.5]
CD36 (113911048): platelet glycoprotein 4 isoform X1 [K06259]
CD47 (113918674): CD47 antigen (Rh-related antigen, integrin-associated signal transducer) [K06266]
PECAM1 (113939176): platelet/endothelial cell adhesion molecule [K06471]
ITGAV (113919409): integrin alpha-V isoform X1 [K06487]
ITGB3 (113939702): integrin beta-3 [K06493]
BSG (113918541): basigin [K06535]
ITGB5 (113916679): LOW QUALITY PROTEIN: integrin beta-5 [K06588]
ADAM10 (113909095): disintegrin and metalloproteinase domain-containing protein 10 isoform X1 [K06704; EC 3.4.24.81]
SIGLEC10 (113935687): sialic acid binding Ig-like lectin 10 [K06749]
ADAM9 (113925777): disintegrin and metalloproteinase domain-containing protein 9 [K06834; EC 3.4.24.-]
PTPN11 (113912429): tyrosine-protein phosphatase non-receptor type 11 isoform X1 [K07293; EC 3.1.3.48]
113934090: LOW QUALITY PROTEIN: tyrosine-protein phosphatase non-receptor type 11-like [K07293; EC 3.1.3.48]
SLC2A1 (113930851): MFS transporter, SP family, solute carrier family 2 (facilitated glucose transporter), member 1 [K07299]
RAB14 (113935030): ras-related protein Rab-14 [K07881]
RAB5A (113916627): Ras-related protein Rab-5A [K07887]
RAB5B (113921499): Ras-related protein Rab-5B [K07888]
RAB5C (113908252): Ras-related protein Rab-5C [K07889]
RAB7A (113918045): ras-related protein Rab-7a [K07897; EC 3.6.5.2]
113924834: Ras-related protein Rab-7A [K07897; EC 3.6.5.2]
RAB7B (113933299): ras-related protein Rab-7b [K07898]
RAB17 (113920900): Ras-related protein Rab-17 [K07909]
CALR (113918790): calreticulin [K08057]
113930887: calreticulin [K08057]
SLC16A1 (113920158): MFS transporter, MCT family, solute carrier family 16 (monocarboxylic acid transporters), member 1 [K08179]
113934831: MFS transporter, MCT family, solute carrier family 16 (monocarboxylic acid transporters), member 1 [K08179]
HIF1A (113908556): hypoxia-inducible factor 1-alpha isoform X1 [K08268]
GPR132 (113908536): G protein-coupled receptor 132 [K08426]
RXRA (113934741): retinoic acid receptor RXR-alpha isoform X1 [K08524]
PPARG (113918247): peroxisome proliferator-activated receptor gamma isoform X1 [K08530]
NR1H2 (113935376): liver X receptor beta [K08535]
NR1H3 (113913862): liver X receptor alpha [K08536]
CPT1A (113913840): carnitine O-palmitoyltransferase 1, liver isoform isoform X1 [K08765; EC 2.3.1.21]
ARNT (113915092): aryl hydrocarbon receptor nuclear translocator isoform X1 [K09097]
PBX1 (113932145): pre-B-cell leukemia transcription factor 1 isoform X1 [K09355]
CEBPB (113938598): CCAAT/enhancer binding protein (C/EBP), beta [K10048]
CH25H (113923929): cholesterol 25-hydroxylase [K10223; EC 1.14.99.38]
SIRT1 (113923537): NAD-dependent protein deacetylase sirtuin-1 isoform X1 [K11411; EC 2.3.1.286]
PTGS2 (113933515): prostaglandin G/H synthase 2 [K11987; EC 1.14.99.1]
ELMO1 (113910973): engulfment and cell motility protein 1 [K12366]
113924665: serine/threonine-protein kinase Sgk1-like [K13302; EC 2.7.11.1]
SGK1 (113927108): serine/threonine-protein kinase Sgk1 isoform X1 [K13302; EC 2.7.11.1]
TGFB1 (113936424): transforming growth factor beta-1 proprotein isoform X1 [K13375]
DOCK1 (113921179): dedicator of cytokinesis protein 1 [K13708]
113919824: phospholipid-transporting ATPase IB-like isoform X1 [K14802; EC 7.6.2.1]
ATP8A2 (113920776): phospholipid-transporting ATPase IB isoform X1 [K14802; EC 7.6.2.1]
ATP8A1 (113924226): phospholipid-transporting ATPase IA isoform X1 [K14802; EC 7.6.2.1]
PLA2G6 (113922061): 85/88 kDa calcium-independent phospholipase A2 isoform X1 [K16343; EC 3.1.1.4]
THBS1 (113908849): thrombospondin-1 [K16857]
MFGE8 (113910331): lactadherin [K17253]
NFATC2 (113938162): nuclear factor of activated T-cells, cytoplasmic 2 isoform X1 [K17332]
NFATC3 (113935527): nuclear factor of activated T-cells, cytoplasmic 3 isoform X1 [K17333]
NFATC4 (113910134): nuclear factor of activated T-cells, cytoplasmic 4 isoform X1 [K17334]
DNMT3A (113937237): DNA (cytosine-5)-methyltransferase 3A isoform X1 [K17398; EC 2.1.1.37]
STAB2 (113922124): stabilin-2 [K19013]
STAB1 (113917996): stabilin-1 [K19020]
ANO5 (113914022): anoctamin-5 [K19480]
ANO3 (113914809): anoctamin-3 [K19498]
ANO4 (113922029): anoctamin-4 [K19499]
ANO6 (113921714): anoctamin-6 [K19500]
ANO7 (113919598): anoctamin-7 [K19501]
ANO9 (113914595): anoctamin-9 [K19503]
CPT1B (113922398): carnitine O-palmitoyltransferase 1, muscle isoform isoform X1 [K19523; EC 2.3.1.21]
CPT1C (113936664): carnitine O-palmitoyltransferase 1, brain isoform [K19524; EC 2.3.1.21]
AGER (113926528): advanced glycosylation end product-specific receptor [K19722]
TGFBRAP1 (113937813): vacuolar protein sorting-associated protein 3 [K20177]
VPS8 (113917093): vacuolar protein sorting-associated protein 8 [K20178]
VPS11 (113915187): vacuolar protein sorting-associated protein 11 homolog isoform X1 [K20179]
VPS16 (113937485): vacuolar protein sorting-associated protein 16 homolog [K20180]
VPS18 (113909755): vacuolar protein sorting-associated protein 18 homolog isoform X1 [K20181]
VPS33A (113913003): vacuolar protein sorting-associated protein 33A isoform X1 [K20182]
VPS39 (113909445): LOW QUALITY PROTEIN: vam6/Vps39-like protein [K20183]
VPS41 (113911161): vacuolar protein sorting-associated protein 41 homolog isoform X1 [K20184]
HAVCR1 (113929877): hepatitis A virus cellular receptor 1 [K20413]
HAVCR2 (113929221): hepatitis A virus cellular receptor 2 [K20414]
GULP1 (113920533): PTB domain-containing engulfment adapter protein 1 [K23285]
SLC66A1 (113915489): solute carrier family 66 (lysosomal lysine-arginine transporter), member 1 [K23678]
MEGF11 (113908894): multiple epidermal growth factor-like domains protein 10/11 [K24068]
MEGF10 (113929856): multiple epidermal growth factor-like domains protein 10/11 [K24068]
SCARF1 (113907911): scavenger receptor class F member 1 [K24318]
XKR4 (113909444): XK-related protein 4/6/7 [K26811]
XKR6 (113924529): XK-related protein 4/6/7 [K26811]
XKR7 (113938206): XK-related protein 4/6/7 [K26811]
XKR9 (113918123): XK-related protein 9 [K26814]
ATP11B (113916439): probable phospholipid-transporting ATPase IF isoform X1 [K26934; EC 7.6.2.1]
ATP11A (113919616): probable phospholipid-transporting ATPase IH isoform X1 [K26934; EC 7.6.2.1]
ATP11C (113930647): phospholipid-transporting ATPase IG isoform X1 [K26934; EC 7.6.2.1]
CDC50B (113910559): cell cycle control protein 50 [K26935]
113916147: cell cycle control protein 50 [K26935]
CDC50A (113927615): cell cycle control protein 50 [K26935]
TIMD4 (113929859): T-cell immunoglobulin and mucin domain-containing protein 4 [K26936]
